A KEGG organism pathway
Organism: Streptomyces alboflavus (Prokaryotes > Bacteria > Actinomycetota > Streptomyces)
Genes are placed on KEGG's reference pathway by orthology. The organism may not use every step.

## Genes
- htpG (SMD44_08930): heat shock protein 90 [K04079]
- SMD44_02734: tRNA-Met [K14230]
- SMD44_04026: tRNA-Met [K14230]
- SMD44_05198: tRNA-Met [K14230]
- SMD44_05778: tRNA-Met [K14230]
- SMD44_05780: tRNA-Met [K14230]
- dnaK (SMD44_04606): molecular chaperone DnaK [K04043]
- dnaK (SMD44_06676): molecular chaperone DnaK [K04043]
- SMD44_07086: molecular chaperone DnaK [K04043]
- groEL (SMD44_03857): molecular chaperone GroEL [K04077; EC 5.6.1.7]
- groEL (SMD44_05280): molecular chaperone GroEL [K04077; EC 5.6.1.7]

This pathway is Integrated stress response (ISR) signaling pathway - Streptomyces alboflavus.
KEGG pathway salf04156
Class: Cellular Processes > Cell growth and death
